Fatty acid degradation - Lysobacter arenosi
KEGG pathway lare00071
Organism: Lysobacter arenosi (Prokaryotes > Bacteria > other Gammaproteobacteria > Lysobacter)
Genes are placed on KEGG's reference pathway by orthology. The organism may not use every step.
Only part of this genome's gene assignments is listed here.
Class: Metabolism > Lipid metabolism

## beta-Oxidation (module M00087, complete in this genome)
1. Palmitoyl-CoA => trans-Hexadec-2-enoyl-CoA. Reaction R01279.
2. trans-Hexadec-2-enoyl-CoA <=> (S)-3-Hydroxyhexadecanoyl-CoA. (S)-3-Hydroxyhexadecanoyl-CoA <=> trans-Hexadec-2-enoyl-CoA + H2O (R04738, EC 4.2.1.17). Catalysed by 3-hydroxyacyl-CoA dehydrogenase / enoyl-CoA hydratase / 3-hydroxybutyryl-CoA epimerase: HIV01_002025.
3. (S)-3-Hydroxyhexadecanoyl-CoA <=> 3-Oxopalmitoyl-CoA. (S)-3-Hydroxyhexadecanoyl-CoA + NAD+ <=> 3-Oxopalmitoyl-CoA + NADH + H+ (R04737, EC 1.1.1.35). Catalysed by 3-hydroxyacyl-CoA dehydrogenase / enoyl-CoA hydratase / 3-hydroxybutyryl-CoA epimerase: HIV01_002025; 3-hydroxyacyl-CoA dehydrogenase: HIV01_005555.
4. 3-Oxopalmitoyl-CoA <=> Tetradecanoyl-CoA + Acetyl-CoA. Tetradecanoyl-CoA + Acetyl-CoA <=> CoA + 3-Oxopalmitoyl-CoA (R03991, EC 2.3.1.16). Catalysed by acetyl-CoA acyltransferase: HIV01_005560.
5. Tetradecanoyl-CoA => trans-Tetradec-2-enoyl-CoA. Reaction R03990.
6. trans-Tetradec-2-enoyl-CoA <=> (S)-3-Hydroxytetradecanoyl-CoA. (S)-3-Hydroxytetradecanoyl-CoA <=> trans-Tetradec-2-enoyl-CoA + H2O (R04740, EC 4.2.1.17). Catalysed by 3-hydroxyacyl-CoA dehydrogenase / enoyl-CoA hydratase / 3-hydroxybutyryl-CoA epimerase: HIV01_002025.
7. (S)-3-Hydroxytetradecanoyl-CoA <=> 3-Oxotetradecanoyl-CoA. (S)-3-Hydroxytetradecanoyl-CoA + NAD+ <=> 3-Oxotetradecanoyl-CoA + NADH (R04739, EC 1.1.1.35). Catalysed by 3-hydroxyacyl-CoA dehydrogenase / enoyl-CoA hydratase / 3-hydroxybutyryl-CoA epimerase: HIV01_002025; 3-hydroxyacyl-CoA dehydrogenase: HIV01_005555.
8. 3-Oxotetradecanoyl-CoA <=> Lauroyl-CoA + Acetyl-CoA. Lauroyl-CoA + Acetyl-CoA <=> CoA + 3-Oxotetradecanoyl-CoA (R03858, EC 2.3.1.16). Catalysed by acetyl-CoA acyltransferase: HIV01_005560.
9. Lauroyl-CoA => 2-trans-Dodecenoyl-CoA. Reaction R03857.
10. 2-trans-Dodecenoyl-CoA <=> (S)-3-Hydroxydodecanoyl-CoA. (S)-3-Hydroxydodecanoyl-CoA <=> 2-trans-Dodecenoyl-CoA + H2O (R04170, EC 4.2.1.17). Catalysed by 3-hydroxyacyl-CoA dehydrogenase / enoyl-CoA hydratase / 3-hydroxybutyryl-CoA epimerase: HIV01_002025.
11. (S)-3-Hydroxydodecanoyl-CoA <=> 3-Oxododecanoyl-CoA. (S)-3-Hydroxydodecanoyl-CoA + NAD+ <=> 3-Oxododecanoyl-CoA + NADH + H+ (R04741, EC 1.1.1.35). Catalysed by 3-hydroxyacyl-CoA dehydrogenase / enoyl-CoA hydratase / 3-hydroxybutyryl-CoA epimerase: HIV01_002025; 3-hydroxyacyl-CoA dehydrogenase: HIV01_005555.
12. 3-Oxododecanoyl-CoA <=> Decanoyl-CoA + Acetyl-CoA. Decanoyl-CoA + Acetyl-CoA <=> CoA + 3-Oxododecanoyl-CoA (R04742, EC 2.3.1.16). Catalysed by acetyl-CoA acyltransferase: HIV01_005560.
13. Decanoyl-CoA => trans-Dec-2-enoyl-CoA. Reaction R04754.
14. trans-Dec-2-enoyl-CoA <=> (S)-Hydroxydecanoyl-CoA. (S)-Hydroxydecanoyl-CoA <=> trans-Dec-2-enoyl-CoA + H2O (R04744, EC 4.2.1.17). Catalysed by 3-hydroxyacyl-CoA dehydrogenase / enoyl-CoA hydratase / 3-hydroxybutyryl-CoA epimerase: HIV01_002025.
15. (S)-Hydroxydecanoyl-CoA <=> 3-Oxodecanoyl-CoA. (S)-Hydroxydecanoyl-CoA + NAD+ <=> 3-Oxodecanoyl-CoA + NADH + H+ (R04743, EC 1.1.1.35). Catalysed by 3-hydroxyacyl-CoA dehydrogenase: HIV01_005555.
16. 3-Oxodecanoyl-CoA <=> Octanoyl-CoA + Acetyl-CoA. Octanoyl-CoA + Acetyl-CoA <=> CoA + 3-Oxodecanoyl-CoA (R03778, EC 2.3.1.16). Catalysed by acetyl-CoA acyltransferase: HIV01_005560.
17. Octanoyl-CoA => trans-Oct-2-enoyl-CoA. Reaction R03777.
18. trans-Oct-2-enoyl-CoA <=> (S)-3-Hydroxyoctanoyl-CoA. (S)-3-Hydroxyoctanoyl-CoA <=> trans-Oct-2-enoyl-CoA + H2O (R04746, EC 4.2.1.17). Catalysed by 3-hydroxyacyl-CoA dehydrogenase / enoyl-CoA hydratase / 3-hydroxybutyryl-CoA epimerase: HIV01_002025.
19. (S)-3-Hydroxyoctanoyl-CoA <=> 3-Oxooctanoyl-CoA. (S)-3-Hydroxyoctanoyl-CoA + NAD+ <=> 3-Oxooctanoyl-CoA + NADH + H+ (R04745, EC 1.1.1.35). Catalysed by 3-hydroxyacyl-CoA dehydrogenase / enoyl-CoA hydratase / 3-hydroxybutyryl-CoA epimerase: HIV01_002025; 3-hydroxyacyl-CoA dehydrogenase: HIV01_005555.
20. 3-Oxooctanoyl-CoA <=> Hexanoyl-CoA + Acetyl-CoA. Hexanoyl-CoA + Acetyl-CoA <=> CoA + 3-Oxooctanoyl-CoA (R04747, EC 2.3.1.16). Catalysed by acetyl-CoA acyltransferase: HIV01_005560.
21. Hexanoyl-CoA => trans-Hex-2-enoyl-CoA. Reaction R04751.
22. trans-Hex-2-enoyl-CoA <=> (S)-Hydroxyhexanoyl-CoA. (S)-Hydroxyhexanoyl-CoA <=> trans-Hex-2-enoyl-CoA + H2O (R04749, EC 4.2.1.17). Catalysed by 3-hydroxyacyl-CoA dehydrogenase / enoyl-CoA hydratase / 3-hydroxybutyryl-CoA epimerase: HIV01_002025.
23. (S)-Hydroxyhexanoyl-CoA <=> 3-Oxohexanoyl-CoA. (S)-Hydroxyhexanoyl-CoA + NAD+ <=> 3-Oxohexanoyl-CoA + NADH + H+ (R04748, EC 1.1.1.35). Catalysed by 3-hydroxyacyl-CoA dehydrogenase / enoyl-CoA hydratase / 3-hydroxybutyryl-CoA epimerase: HIV01_002025; 3-hydroxyacyl-CoA dehydrogenase: HIV01_005555.
24. 3-Oxohexanoyl-CoA <=> Butanoyl-CoA + Acetyl-CoA. Acetyl-CoA + Butanoyl-CoA <=> CoA + 3-Oxohexanoyl-CoA (R01177, EC 2.3.1.16, 2.3.1.9). Catalysed by acetyl-CoA C-acetyltransferase: HIV01_006810, HIV01_014545, HIV01_015825; acetyl-CoA acyltransferase: HIV01_005560.
25. Butanoyl-CoA => Crotonoyl-CoA. Reaction R01175.
26. Crotonoyl-CoA <=> (S)-3-Hydroxybutanoyl-CoA. (S)-3-Hydroxybutanoyl-CoA <=> Crotonoyl-CoA + H2O (R03026, EC 4.2.1.17). Catalysed by 3-hydroxyacyl-CoA dehydrogenase / enoyl-CoA hydratase / 3-hydroxybutyryl-CoA epimerase: HIV01_002025.
27. (S)-3-Hydroxybutanoyl-CoA <=> Acetoacetyl-CoA. (S)-3-Hydroxybutanoyl-CoA + NAD+ <=> Acetoacetyl-CoA + NADH + H+ (R01975, EC 1.1.1.35). Catalysed by 3-hydroxyacyl-CoA dehydrogenase / enoyl-CoA hydratase / 3-hydroxybutyryl-CoA epimerase: HIV01_002025; 3-hydroxyacyl-CoA dehydrogenase: HIV01_005555.
28. Acetoacetyl-CoA <=> Acetyl-CoA. 2 Acetyl-CoA <=> CoA + Acetoacetyl-CoA (R00238, EC 2.3.1.16, 2.3.1.9). Catalysed by acetyl-CoA C-acetyltransferase: HIV01_006810, HIV01_014545, HIV01_015825; acetyl-CoA acyltransferase: HIV01_005560.

## Further reactions
* Hexadecanoic acid <=> Palmitoyl-CoA. ATP + Hexadecanoic acid + CoA <=> AMP + Palmitoyl-CoA + Diphosphate (R01280, EC 6.2.1.3). Catalysed by long-chain-fatty-acid---CoA ligase: HIV01_004435.
* (S)-3-Hydroxybutanoyl-CoA <=> (R)-3-Hydroxybutanoyl-CoA (R03276, EC 5.1.2.3). Catalysed by 3-hydroxyacyl-CoA dehydrogenase / enoyl-CoA hydratase / 3-hydroxybutyryl-CoA epimerase: HIV01_002025.
* Glutaryl-CoA => Crotonoyl-CoA. Glutaryl-CoA + FAD <=> FADH2 + Crotonoyl-CoA + CO2 (R02487, EC 1.3.8.6). Catalysed by glutaryl-CoA dehydrogenase: HIV01_004850, HIV01_006200.
* Primary alcohol <=> Aldehyde. Primary alcohol + NAD+ <=> Aldehyde + NADH + H+ (R00623, EC 1.1.1.1). Catalysed by S-(hydroxymethyl)glutathione dehydrogenase / alcohol dehydrogenase: HIV01_015555; alcohol dehydrogenase, propanol-preferring: adhP (HIV01_007050).

## Modules complete in this genome
* beta-Oxidation, acyl-CoA synthesis (M00086)
* beta-Oxidation (M00087)
